Organism: Solanum tuberosum
Source: PlantRegMap
Method: promoter motif matches that lie in conserved elements or pass the FunTFBS conservation filter

Targets with a functional binding site (FunTFBS) (26):
PGSC0003DMG400001474, PGSC0003DMG400031211, PGSC0003DMG402020303, PGSC0003DMG400001320, PGSC0003DMG400007791, PGSC0003DMG400026626, PGSC0003DMG400012943, PGSC0003DMG400030801, PGSC0003DMG400018848, PGSC0003DMG402022797, PGSC0003DMG400032816, PGSC0003DMG400037831, PGSC0003DMG400022359, PGSC0003DMG400037026, PGSC0003DMG400022551, PGSC0003DMG400022136, PGSC0003DMG400039966, PGSC0003DMG400029774, PGSC0003DMG400016446, PGSC0003DMG400017007, PGSC0003DMG400043218, PGSC0003DMG400041327, PGSC0003DMG400041589, PGSC0003DMG400024192, PGSC0003DMG400028897,
PGSC0003DMG400008036

Targets with a motif in a conserved element (109):
PGSC0003DMG400000367, PGSC0003DMG400000556, PGSC0003DMG400000672, PGSC0003DMG400001377, PGSC0003DMG400001512, PGSC0003DMG400001709, PGSC0003DMG400001760, PGSC0003DMG400001999, PGSC0003DMG400002185, PGSC0003DMG400002333, PGSC0003DMG400002692, PGSC0003DMG400003614, PGSC0003DMG400003701, PGSC0003DMG400003708, PGSC0003DMG400004636, PGSC0003DMG400004703, PGSC0003DMG400004918, PGSC0003DMG400005292, PGSC0003DMG400005401, PGSC0003DMG400005740, PGSC0003DMG400006187, PGSC0003DMG400006198, PGSC0003DMG400006444, PGSC0003DMG400007003, PGSC0003DMG400008206,
PGSC0003DMG400008407, PGSC0003DMG400008468, PGSC0003DMG400008569, PGSC0003DMG400008578, PGSC0003DMG400009024, PGSC0003DMG400009177, PGSC0003DMG400009337, PGSC0003DMG400009934, PGSC0003DMG400010049, PGSC0003DMG400010201, PGSC0003DMG400010780, PGSC0003DMG400010806, PGSC0003DMG400010891, PGSC0003DMG400011056, PGSC0003DMG400011259, PGSC0003DMG400011726, PGSC0003DMG400011861, PGSC0003DMG400012211, PGSC0003DMG400012229, PGSC0003DMG400012234, PGSC0003DMG400012348, PGSC0003DMG400012423, PGSC0003DMG400012882, PGSC0003DMG400013389, PGSC0003DMG400013574,
PGSC0003DMG400013603, PGSC0003DMG400013880, PGSC0003DMG400014419, PGSC0003DMG400014541, PGSC0003DMG400014597, PGSC0003DMG400014829, PGSC0003DMG400014894, PGSC0003DMG400015064, PGSC0003DMG400015230, PGSC0003DMG400015361, PGSC0003DMG400016198, PGSC0003DMG400016232, PGSC0003DMG400016506, PGSC0003DMG400016715, PGSC0003DMG400016968, PGSC0003DMG400017149, PGSC0003DMG400017474, PGSC0003DMG400019635, PGSC0003DMG400020425, PGSC0003DMG400020533, PGSC0003DMG400020931, PGSC0003DMG400022704, PGSC0003DMG400022867, PGSC0003DMG400023413, PGSC0003DMG400024554,
PGSC0003DMG400024558, PGSC0003DMG400025254, PGSC0003DMG400025256, PGSC0003DMG400025515, PGSC0003DMG400028129, PGSC0003DMG400028315, PGSC0003DMG400028336, PGSC0003DMG400028420, PGSC0003DMG400028746, PGSC0003DMG400029534, PGSC0003DMG400030930, PGSC0003DMG400030943, PGSC0003DMG400031309, PGSC0003DMG400032801, PGSC0003DMG400033078, PGSC0003DMG400037038, PGSC0003DMG400038447, PGSC0003DMG400039862, PGSC0003DMG400040439, PGSC0003DMG400040994, PGSC0003DMG401012327, PGSC0003DMG401021901, PGSC0003DMG401024957, PGSC0003DMG401025066, PGSC0003DMG401031037,
PGSC0003DMG401034099, PGSC0003DMG402001309, PGSC0003DMG402011550, PGSC0003DMG402015244, PGSC0003DMG402017656, PGSC0003DMG402023061, PGSC0003DMG402024472, PGSC0003DMG402031064, PGSC0003DMG403021159

Regulon: PGSC0003DMG400000786 targets
